Clusters of the STRING functional association network
Organism: Curtobacterium citreum

Esterase-like, and Xylan catabolic process: KTR24515.1 (1,4-beta-xylanase); KTR20312.1 (Hypothetical protein); KTR19514.1 (Hypothetical protein); KTR19493.1 (Hypothetical protein); KTR06094.1 (Hypothetical protein)
RNA 2-O ribose methyltransferase substrate binding, and Pseudouridine synthase, RsuA/RluA-like: KTR25227.1 (RNA methyltransferase); obgE (GTPase CgtA); rsfS (Ribosomal silencing factor RsfS); KTR18449.1 (RNA methyltransferase); KTR03672.1 (Pseudouridine synthase)
Mixed, incl. Porin activity, and Lysin motif: KTR24990.1 (Hypothetical protein); KTR24824.1 (Hypothetical protein); KTR24825.1 (Hypothetical protein); KTR19388.1 (Hypothetical protein); KTR18835.1 (Hypothetical protein); KTR15472.1 (Hypothetical protein); KTR09164.1 (Hypothetical protein)
Mixed, incl. ESAT-6-like superfamily, and Immunity protein YezG-like superfamily: KTR23249.1 (Hypothetical protein); KTR14141.1 (Hypothetical protein); KTR14142.1 (Hypothetical protein); KTR14143.1 (Hypothetical protein); KTR14144.1 (Hypothetical protein); KTR14145.1 (Hypothetical protein); KTR14146.1 (Hypothetical protein); KTR14147.1 (Hypothetical protein); KTR14148.1 (Hypothetical protein); KTR14149.1 (Hypothetical protein); KTR14150.1 (Hypothetical protein); KTR10173.1 (Hypothetical protein); KTR10174.1 (RES domain-containing protein); KTR08293.1 (Hypothetical protein); KTR08296.1 (Hypothetical protein); KTR08294.1 (Membrane protein); KTR08295.1 (Carboxylesterase)
Mixed, incl. ESAT-6-like superfamily, and Molecular transducer activity: KTR14143.1 (Hypothetical protein); KTR14145.1 (Hypothetical protein); KTR14146.1 (Hypothetical protein); KTR14147.1 (Hypothetical protein); KTR14148.1 (Hypothetical protein); KTR14149.1 (Hypothetical protein); KTR14150.1 (Hypothetical protein)
Mixed, incl. Sortase F, and Tyrosine phosphatase family: KTR10173.1 (Hypothetical protein); KTR10174.1 (RES domain-containing protein); KTR08293.1 (Hypothetical protein); KTR08296.1 (Hypothetical protein); KTR08294.1 (Membrane protein); KTR08295.1 (Carboxylesterase)
Mostly uncharacterized, incl. RNA polymerase sigma-70 like, and Negative regulation of RNA metabolic process: KTR25366.1 (Alkaline-shock protein); KTR25367.1 (Membrane protein); KTR25368.1 (Hypothetical protein); KTR25350.1 (Membrane protein); KTR25351.1 (Alkaline-shock protein); KTR25180.1 (Lipase); KTR25181.1 (Hypothetical protein); KTR25182.1 (Peptidase); KTR25183.1 (Hypothetical protein); KTR25080.1 (5'-methylthioadenosine phosphorylase); KTR25042.1 (NAD-dependent dehydratase); KTR25081.1 (Glycosyltransferase); KTR25043.1 (Glycosyltransferase); KTR25044.1 (SAM-dependent methyltransferase); KTR25045.1 (Hypothetical protein); KTR24951.1 (Polyisoprenoid-binding protein); KTR24959.1 (Alpha-ketoglutarate decarboxylase); KTR24988.1 (RNA polymerase sigma 70); KTR24849.1 (Hypothetical protein); KTR24511.1 (Hypothetical protein); KTR24512.1 (Hypothetical protein); KTR23668.1 (Hypothetical protein); KTR23669.1 (RNA polymerase sigma factor SigK); KTR22390.1 (Hypothetical protein); KTR22389.1 (RNA polymerase sigma 70); KTR22394.1 (Hypothetical protein); KTR22073.1 (Hypothetical protein); KTR22074.1 (Molybdopterin-binding protein); KTR22075.1 (Hypothetical protein); KTR21804.1 (Hypothetical protein); KTR20345.1 (Epimerase); KTR20346.1 (Hypothetical protein); KTR20347.1 (Polyisoprenoid-binding protein); KTR20348.1 (RNA polymerase sigma factor); KTR20349.1 (Hypothetical protein); KTR19574.1 (Glyoxalase); KTR19462.1 (Hypothetical protein); KTR19473.1 (Hypothetical protein); KTR19476.1 (Hypothetical protein); KTR19477.1 (Hypothetical protein); KTR19343.1 (Hypothetical protein); KTR19344.1 (Hypothetical protein); KTR19345.1 (Translation elongation factor); KTR11935.1 (Hypothetical protein); KTR11953.1 (Hypothetical protein); KTR11936.1 (RNA polymerase sigma 70); KTR11937.1 (Hypothetical protein); KTR11938.1 (Molybdenum cofactor sulfurase); KTR10434.1 (Hypothetical protein); KTR08924.1 (Hypothetical protein); KTR08925.1 (Hypothetical protein); KTR05904.1 (LytR family transcriptional regulator); KTR05908.1 (Hypothetical protein); KTR05905.1 (Hypothetical protein)
Mixed, incl. RNA polymerase sigma-70 like, and Putative zinc-finger: KTR25366.1 (Alkaline-shock protein); KTR25367.1 (Membrane protein); KTR25368.1 (Hypothetical protein); KTR25350.1 (Membrane protein); KTR25351.1 (Alkaline-shock protein); KTR24951.1 (Polyisoprenoid-binding protein); KTR24959.1 (Alpha-ketoglutarate decarboxylase); KTR24988.1 (RNA polymerase sigma 70); KTR24511.1 (Hypothetical protein); KTR24512.1 (Hypothetical protein); KTR23668.1 (Hypothetical protein); KTR23669.1 (RNA polymerase sigma factor SigK); KTR22389.1 (RNA polymerase sigma 70); KTR22394.1 (Hypothetical protein); KTR20345.1 (Epimerase); KTR20346.1 (Hypothetical protein); KTR20347.1 (Polyisoprenoid-binding protein); KTR20348.1 (RNA polymerase sigma factor); KTR20349.1 (Hypothetical protein); KTR19473.1 (Hypothetical protein); KTR19476.1 (Hypothetical protein); KTR19477.1 (Hypothetical protein); KTR11935.1 (Hypothetical protein); KTR11953.1 (Hypothetical protein); KTR11936.1 (RNA polymerase sigma 70); KTR11937.1 (Hypothetical protein); KTR11938.1 (Molybdenum cofactor sulfurase); KTR10434.1 (Hypothetical protein); KTR05904.1 (LytR family transcriptional regulator); KTR05908.1 (Hypothetical protein); KTR05905.1 (Hypothetical protein)
Mixed, incl. RNA polymerase sigma-70 like, and Putative zinc-finger: KTR24951.1 (Polyisoprenoid-binding protein); KTR24959.1 (Alpha-ketoglutarate decarboxylase); KTR24988.1 (RNA polymerase sigma 70); KTR23668.1 (Hypothetical protein); KTR23669.1 (RNA polymerase sigma factor SigK); KTR22389.1 (RNA polymerase sigma 70); KTR20345.1 (Epimerase); KTR20346.1 (Hypothetical protein); KTR20347.1 (Polyisoprenoid-binding protein); KTR20348.1 (RNA polymerase sigma factor); KTR20349.1 (Hypothetical protein); KTR19473.1 (Hypothetical protein); KTR19476.1 (Hypothetical protein); KTR19477.1 (Hypothetical protein); KTR10434.1 (Hypothetical protein); KTR05904.1 (LytR family transcriptional regulator); KTR05908.1 (Hypothetical protein); KTR05905.1 (Hypothetical protein)
Mixed, incl. RNA polymerase sigma factor 70, region 4 type 2, and Putative zinc-finger: KTR24959.1 (Alpha-ketoglutarate decarboxylase); KTR24988.1 (RNA polymerase sigma 70); KTR23668.1 (Hypothetical protein); KTR23669.1 (RNA polymerase sigma factor SigK); KTR22389.1 (RNA polymerase sigma 70); KTR19473.1 (Hypothetical protein); KTR19476.1 (Hypothetical protein); KTR19477.1 (Hypothetical protein); KTR05904.1 (LytR family transcriptional regulator); KTR05908.1 (Hypothetical protein); KTR05905.1 (Hypothetical protein)
Sigma-70, region 4, and Putative zinc-finger: KTR24959.1 (Alpha-ketoglutarate decarboxylase); KTR24988.1 (RNA polymerase sigma 70); KTR23668.1 (Hypothetical protein); KTR23669.1 (RNA polymerase sigma factor SigK); KTR22389.1 (RNA polymerase sigma 70)
Mixed, incl. Putative zinc-finger, and RNA polymerase sigma factor 70, ECF, conserved site: KTR20345.1 (Epimerase); KTR20346.1 (Hypothetical protein); KTR20347.1 (Polyisoprenoid-binding protein); KTR20348.1 (RNA polymerase sigma factor); KTR20349.1 (Hypothetical protein)
Mixed, incl. Alkaline shock protein Asp23, and MOSC domain: KTR25366.1 (Alkaline-shock protein); KTR25367.1 (Membrane protein); KTR25368.1 (Hypothetical protein); KTR25350.1 (Membrane protein); KTR25351.1 (Alkaline-shock protein); KTR24511.1 (Hypothetical protein); KTR24512.1 (Hypothetical protein); KTR22394.1 (Hypothetical protein); KTR11935.1 (Hypothetical protein); KTR11953.1 (Hypothetical protein); KTR11936.1 (RNA polymerase sigma 70); KTR11937.1 (Hypothetical protein); KTR11938.1 (Molybdenum cofactor sulfurase)
Mixed, incl. Alkaline shock protein Asp23: KTR25350.1 (Membrane protein); KTR25351.1 (Alkaline-shock protein); KTR24511.1 (Hypothetical protein); KTR24512.1 (Hypothetical protein); KTR22394.1 (Hypothetical protein)
Translocation, and Protein targeting to ER: tatA (Hypothetical protein); tatC (Preprotein translocase subunit TatC); KTR20680.1 (Translocase); secE (Preprotein translocase subunit SecE); KTR18949.1 (Cell division protein FtsY); ffh (Signal recognition particle); secA (Preprotein translocase subunit SecA); secY (Preprotein translocase subunit SecY); KTR09369.1 (Preprotein translocase subunit SecG); KTR08911.1 (Hypothetical protein); KTR08906.1 (Hypothetical protein); secD (Preprotein translocase subunit SecD); secF (Preprotein translocase subunit SecF)
Mixed, incl. MOSC domain, and RNA polymerase sigma factor 70, region 4 type 2: KTR11935.1 (Hypothetical protein); KTR11953.1 (Hypothetical protein); KTR11936.1 (RNA polymerase sigma 70); KTR11937.1 (Hypothetical protein); KTR11938.1 (Molybdenum cofactor sulfurase)
Mostly uncharacterized, incl. Amino acid salvage, and Response to iron ion: KTR25080.1 (5'-methylthioadenosine phosphorylase); KTR25042.1 (NAD-dependent dehydratase); KTR25081.1 (Glycosyltransferase); KTR25043.1 (Glycosyltransferase); KTR25044.1 (SAM-dependent methyltransferase); KTR25045.1 (Hypothetical protein); KTR24849.1 (Hypothetical protein); KTR22390.1 (Hypothetical protein); KTR22073.1 (Hypothetical protein); KTR22074.1 (Molybdopterin-binding protein); KTR22075.1 (Hypothetical protein); KTR21804.1 (Hypothetical protein); KTR19574.1 (Glyoxalase); KTR19462.1 (Hypothetical protein); KTR19343.1 (Hypothetical protein); KTR19344.1 (Hypothetical protein); KTR19345.1 (Translation elongation factor); KTR08924.1 (Hypothetical protein); KTR08925.1 (Hypothetical protein)
Mixed, incl. Amino acid salvage, and Methyltransferase domain: KTR25080.1 (5'-methylthioadenosine phosphorylase); KTR25042.1 (NAD-dependent dehydratase); KTR25081.1 (Glycosyltransferase); KTR25043.1 (Glycosyltransferase); KTR25044.1 (SAM-dependent methyltransferase); KTR25045.1 (Hypothetical protein); KTR22390.1 (Hypothetical protein); KTR22073.1 (Hypothetical protein); KTR22074.1 (Molybdopterin-binding protein); KTR22075.1 (Hypothetical protein); KTR19574.1 (Glyoxalase); KTR19462.1 (Hypothetical protein)
Mixed, incl. Methyltransferase domain, and Glycosyltransferase family 87: KTR25042.1 (NAD-dependent dehydratase); KTR25081.1 (Glycosyltransferase); KTR25043.1 (Glycosyltransferase); KTR25044.1 (SAM-dependent methyltransferase); KTR22073.1 (Hypothetical protein); KTR22074.1 (Molybdopterin-binding protein); KTR22075.1 (Hypothetical protein)
Protein targeting: secE (Preprotein translocase subunit SecE); KTR18949.1 (Cell division protein FtsY); ffh (Signal recognition particle); secA (Preprotein translocase subunit SecA); secY (Preprotein translocase subunit SecY); KTR09369.1 (Preprotein translocase subunit SecG)
Mostly uncharacterized, incl. Winged helix DNA-binding domain, and Nuclear lumen: KTR25061.1 (Hypothetical protein); KTR25062.1 (Hypothetical protein); KTR25063.1 (Hypothetical protein); KTR21180.1 (Hypothetical protein); KTR21181.1 (Hypothetical protein); KTR19452.1 (Antibiotic biosynthesis monooxygenase); KTR19453.1 (Hypothetical protein); KTR15962.1 (Hypothetical protein); KTR15963.1 (Hypothetical protein); KTR15964.1 (Hypothetical protein); KTR15969.1 (DNA topoisomerase); KTR15970.1 (Hypothetical protein); KTR14983.1 (Hypothetical protein)
Mixed, incl. Winged helix DNA-binding domain, and Monooxygenase: KTR21180.1 (Hypothetical protein); KTR21181.1 (Hypothetical protein); KTR19452.1 (Antibiotic biosynthesis monooxygenase); KTR19453.1 (Hypothetical protein); KTR14983.1 (Hypothetical protein)
Mixed, incl. Nuclear lumen, and Cationic antimicrobial peptide (CAMP) resistance: KTR15962.1 (Hypothetical protein); KTR15963.1 (Hypothetical protein); KTR15964.1 (Hypothetical protein); KTR15969.1 (DNA topoisomerase); KTR15970.1 (Hypothetical protein)
Mostly uncharacterized, incl. Response to hypoxia, and Steroid hydroxylase activity: KTR25220.1 (Hypothetical protein); KTR25161.1 (Hypothetical protein); KTR23718.1 (Hypothetical protein); KTR23719.1 (Hypothetical protein); KTR23720.1 (Hypothetical protein); KTR23736.1 (Hypothetical protein); KTR23721.1 (Hypothetical protein); KTR23722.1 (Hypothetical protein); KTR23723.1 (Hypothetical protein); KTR23737.1 (Hypothetical protein); KTR20678.1 (ATPase AAA); KTR20552.1 (Hypothetical protein); KTR19480.1 (Cation transporter); KTR19511.1 (Hypothetical protein); KTR19481.1 (NAD-dependent epimerase); KTR17476.1 (Hypothetical protein); KTR04254.1 (Histidine phosphatase)
Mixed, incl. Response to hypoxia, and Steroid hydroxylase activity: KTR25220.1 (Hypothetical protein); KTR20552.1 (Hypothetical protein); KTR19480.1 (Cation transporter); KTR19511.1 (Hypothetical protein); KTR19481.1 (NAD-dependent epimerase); KTR17476.1 (Hypothetical protein); KTR04254.1 (Histidine phosphatase)
Mixed, incl. Protein secretion, and Metalloendopeptidase activity: KTR23718.1 (Hypothetical protein); KTR23719.1 (Hypothetical protein); KTR23720.1 (Hypothetical protein); KTR23736.1 (Hypothetical protein); KTR23722.1 (Hypothetical protein)
Mostly uncharacterized, incl. Glycoside metabolic process, and Anion transmembrane transporter activity: KTR25298.1 (Major facilitator transporter); KTR25252.1 (DSBA oxidoreductase); KTR25135.1 (Glyoxalase); KTR25087.1 (Hypothetical protein); KTR25072.1 (Chorismate synthase); KTR24982.1 (Gluconate transporter); KTR24499.1 (Hypothetical protein); mshC (L-cysteine:1D-myo-inositol 2-amino-2-deoxy-alpha-D-glucopyranoside lig); crcB (Chromosome condensation protein CrcB); crcB-2 (Membrane protein); KTR23157.1 (Universal stress family protein); KTR23158.1 (Hypothetical protein); KTR23159.1 (Hypothetical protein); KTR21666.1 (Alpha-mannosidase); KTR21427.1 (Hypothetical protein); KTR20674.1 (Hypothetical protein); mshD (Hypothetical protein); KTR19603.1 (Alpha-mannosidase); KTR19536.1 (Hypothetical protein); KTR19560.1 (Hypothetical protein); KTR19561.1 (Hypothetical protein); KTR19447.1 (Hypothetical protein); KTR19420.1 (Hypothetical protein); KTR19421.1 (Cation diffusion facilitator family transporter); KTR19339.1 (Hypothetical protein); crcB-3 (Membrane protein); crcB-4 (Chromosome condensation protein CrcB); KTR18934.1 (Phosphoglycerate mutase); KTR18935.1 (Hypothetical protein); KTR16184.1 (Hypothetical protein); KTR11213.1 (MFS transporter); greA (Transcription elongation factor GreA); KTR10895.1 (Hypothetical protein); mca (GlcNAc-PI de-N-acetylase); KTR10897.1 (Hypothetical protein); KTR10776.1 (Hypothetical protein); KTR10766.1 (LuxR family transcriptional regulator); KTR10777.1 (Histidine kinase); KTR10767.1 (ABC transporter substrate-binding protein); KTR10768.1 (ABC transporter ATP-binding protein); KTR10769.1 (Histidine phosphatase); KTR10770.1 (Hypothetical protein); KTR10771.1 (Phosphatidylinositol kinase); KTR09268.1 (Hypothetical protein); KTR08618.1 (Oxidoreductase); KTR08291.1 (Glyceraldehyde-3-phosphate dehydrogenase); KTR08292.1 (Hypothetical protein); KTR07258.1 (Glyoxalase); KTR07016.1 (Alcohol dehydrogenase); KTR07013.1 (Hypothetical protein); KTR04397.1 (Hypothetical protein); KTR04257.1 (Methyltransferase type 12); KTR02378.1 (Alpha-mannosidase)
Mixed, incl. Glycoside metabolic process, and DinB/YfiT-like putative metalloenzymes: KTR25252.1 (DSBA oxidoreductase); KTR25135.1 (Glyoxalase); KTR25087.1 (Hypothetical protein); KTR25072.1 (Chorismate synthase); KTR24982.1 (Gluconate transporter); KTR24499.1 (Hypothetical protein); mshC (L-cysteine:1D-myo-inositol 2-amino-2-deoxy-alpha-D-glucopyranoside lig); KTR21666.1 (Alpha-mannosidase); KTR21427.1 (Hypothetical protein); KTR20674.1 (Hypothetical protein); mshD (Hypothetical protein); KTR19603.1 (Alpha-mannosidase); KTR19560.1 (Hypothetical protein); KTR19561.1 (Hypothetical protein); KTR19447.1 (Hypothetical protein); KTR19420.1 (Hypothetical protein); KTR19421.1 (Cation diffusion facilitator family transporter); KTR19339.1 (Hypothetical protein); KTR16184.1 (Hypothetical protein); greA (Transcription elongation factor GreA); KTR10895.1 (Hypothetical protein); mca (GlcNAc-PI de-N-acetylase); KTR10897.1 (Hypothetical protein); KTR10776.1 (Hypothetical protein); KTR10766.1 (LuxR family transcriptional regulator); KTR10777.1 (Histidine kinase); KTR10767.1 (ABC transporter substrate-binding protein); KTR10768.1 (ABC transporter ATP-binding protein); KTR10769.1 (Histidine phosphatase); KTR10770.1 (Hypothetical protein); KTR10771.1 (Phosphatidylinositol kinase); KTR09268.1 (Hypothetical protein); KTR08618.1 (Oxidoreductase); KTR07258.1 (Glyoxalase); KTR07016.1 (Alcohol dehydrogenase); KTR07013.1 (Hypothetical protein); KTR04397.1 (Hypothetical protein); KTR04257.1 (Methyltransferase type 12); KTR02378.1 (Alpha-mannosidase)
Mixed, incl. Glycoside metabolic process, and DinB/YfiT-like putative metalloenzymes: KTR25252.1 (DSBA oxidoreductase); KTR25135.1 (Glyoxalase); KTR25087.1 (Hypothetical protein); KTR25072.1 (Chorismate synthase); KTR24499.1 (Hypothetical protein); mshC (L-cysteine:1D-myo-inositol 2-amino-2-deoxy-alpha-D-glucopyranoside lig); KTR21427.1 (Hypothetical protein); KTR20674.1 (Hypothetical protein); mshD (Hypothetical protein); KTR19560.1 (Hypothetical protein); KTR19561.1 (Hypothetical protein); KTR19447.1 (Hypothetical protein); KTR19339.1 (Hypothetical protein); KTR16184.1 (Hypothetical protein); greA (Transcription elongation factor GreA); KTR10895.1 (Hypothetical protein); mca (GlcNAc-PI de-N-acetylase); KTR10897.1 (Hypothetical protein); KTR10776.1 (Hypothetical protein); KTR10766.1 (LuxR family transcriptional regulator); KTR10777.1 (Histidine kinase); KTR10767.1 (ABC transporter substrate-binding protein); KTR10768.1 (ABC transporter ATP-binding protein); KTR10769.1 (Histidine phosphatase); KTR10770.1 (Hypothetical protein); KTR10771.1 (Phosphatidylinositol kinase); KTR09268.1 (Hypothetical protein); KTR08618.1 (Oxidoreductase); KTR07258.1 (Glyoxalase); KTR07016.1 (Alcohol dehydrogenase); KTR07013.1 (Hypothetical protein); KTR04257.1 (Methyltransferase type 12)
Mixed, incl. Glycoside metabolic process, and Naphthalene degradation: KTR25252.1 (DSBA oxidoreductase); mshC (L-cysteine:1D-myo-inositol 2-amino-2-deoxy-alpha-D-glucopyranoside lig); KTR20674.1 (Hypothetical protein); mshD (Hypothetical protein); KTR19560.1 (Hypothetical protein); KTR19561.1 (Hypothetical protein); KTR19447.1 (Hypothetical protein); greA (Transcription elongation factor GreA); KTR10895.1 (Hypothetical protein); mca (GlcNAc-PI de-N-acetylase); KTR10897.1 (Hypothetical protein); KTR10776.1 (Hypothetical protein); KTR10766.1 (LuxR family transcriptional regulator); KTR10777.1 (Histidine kinase); KTR10767.1 (ABC transporter substrate-binding protein); KTR10768.1 (ABC transporter ATP-binding protein); KTR10769.1 (Histidine phosphatase); KTR10770.1 (Hypothetical protein); KTR10771.1 (Phosphatidylinositol kinase)
Mixed, incl. Glycoside metabolic process, and Naphthalene degradation: KTR25252.1 (DSBA oxidoreductase); mshC (L-cysteine:1D-myo-inositol 2-amino-2-deoxy-alpha-D-glucopyranoside lig); KTR20674.1 (Hypothetical protein); mshD (Hypothetical protein); KTR19560.1 (Hypothetical protein); KTR19561.1 (Hypothetical protein); KTR19447.1 (Hypothetical protein); greA (Transcription elongation factor GreA); KTR10895.1 (Hypothetical protein); mca (GlcNAc-PI de-N-acetylase); KTR10897.1 (Hypothetical protein)
Glycoside metabolic process, and Naphthalene degradation: KTR25252.1 (DSBA oxidoreductase); mshC (L-cysteine:1D-myo-inositol 2-amino-2-deoxy-alpha-D-glucopyranoside lig); KTR20674.1 (Hypothetical protein); mshD (Hypothetical protein); KTR19447.1 (Hypothetical protein)
Mixed, incl. Signal transduction histidine kinase, ChrS, and Nucleoplasm: KTR10766.1 (LuxR family transcriptional regulator); KTR10777.1 (Histidine kinase); KTR10767.1 (ABC transporter substrate-binding protein); KTR10768.1 (ABC transporter ATP-binding protein); KTR10769.1 (Histidine phosphatase); KTR10770.1 (Hypothetical protein); KTR10771.1 (Phosphatidylinositol kinase)
Mixed, incl. DinB/YfiT-like putative metalloenzymes, and Glyoxalase-like domain, group 6: KTR25135.1 (Glyoxalase); KTR25087.1 (Hypothetical protein); KTR25072.1 (Chorismate synthase); KTR24499.1 (Hypothetical protein); KTR21427.1 (Hypothetical protein); KTR19339.1 (Hypothetical protein); KTR16184.1 (Hypothetical protein); KTR09268.1 (Hypothetical protein); KTR08618.1 (Oxidoreductase); KTR07258.1 (Glyoxalase); KTR07016.1 (Alcohol dehydrogenase); KTR07013.1 (Hypothetical protein); KTR04257.1 (Methyltransferase type 12)
Mixed, incl. DinB superfamily, and Glyoxalase-like domain, group 6: KTR25135.1 (Glyoxalase); KTR24499.1 (Hypothetical protein); KTR21427.1 (Hypothetical protein); KTR16184.1 (Hypothetical protein); KTR09268.1 (Hypothetical protein); KTR08618.1 (Oxidoreductase); KTR07258.1 (Glyoxalase); KTR04257.1 (Methyltransferase type 12)
Mannosidase activity, and Monocarboxylic acid transport: KTR24982.1 (Gluconate transporter); KTR21666.1 (Alpha-mannosidase); KTR19603.1 (Alpha-mannosidase); KTR04397.1 (Hypothetical protein); KTR02378.1 (Alpha-mannosidase)
Mixed, incl. Fluoride transmembrane transport, and Site of DNA damage: KTR25298.1 (Major facilitator transporter); crcB (Chromosome condensation protein CrcB); crcB-2 (Membrane protein); KTR23157.1 (Universal stress family protein); KTR23158.1 (Hypothetical protein); KTR23159.1 (Hypothetical protein); KTR19536.1 (Hypothetical protein); crcB-3 (Membrane protein); crcB-4 (Chromosome condensation protein CrcB); KTR18934.1 (Phosphoglycerate mutase); KTR18935.1 (Hypothetical protein); KTR11213.1 (MFS transporter); KTR08291.1 (Glyceraldehyde-3-phosphate dehydrogenase); KTR08292.1 (Hypothetical protein)
Fluoride transmembrane transport, and Domain of unknown function (DUF305): crcB (Chromosome condensation protein CrcB); crcB-2 (Membrane protein); KTR23157.1 (Universal stress family protein); KTR23158.1 (Hypothetical protein); KTR23159.1 (Hypothetical protein)
Mixed, incl. Site of DNA damage, and Fusaric acid resistance protein-like: KTR25298.1 (Major facilitator transporter); KTR19536.1 (Hypothetical protein); KTR18935.1 (Hypothetical protein); KTR11213.1 (MFS transporter); KTR08291.1 (Glyceraldehyde-3-phosphate dehydrogenase); KTR08292.1 (Hypothetical protein)
Mixed, incl. Transcription regulator HTH, LysR, and Cell wall: KTR24877.1 (Aldo/keto reductase); KTR23056.1 (Hypothetical protein); KTR23048.1 (Hypothetical protein); rnhA (Ribonuclease H); KTR22096.1 (prolyl-tRNA synthetase); KTR22097.1 (Hypothetical protein); KTR21394.1 (Hypothetical protein); KTR21395.1 (Hypothetical protein); KTR21396.1 (Hypothetical protein); KTR21397.1 (Hypothetical protein); azoR (FMN-dependent NADH-azoreductase); KTR19572.1 (Hypothetical protein); KTR19584.1 (LysR family transcriptional regulator); KTR19361.1 (LysR family transcriptional regulator); KTR19362.1 (Hypothetical protein); KTR19363.1 (Hypothetical protein); KTR19364.1 (Hypothetical protein); KTR19365.1 (Hypothetical protein); KTR19366.1 (Transcriptional regulator); KTR09215.1 (TetR family transcriptional regulator); KTR07270.1 (Membrane protein); KTR07271.1 (LysR family transcriptional regulator); KTR07280.1 (Hypothetical protein); KTR03565.1 (LysR family transcriptional regulator)
